MapMan bin: Cytoskeleton organisation > microfilament network > actin polymerisation > Arp2/3 actin polymerization initiation complex > component ArpC2
Species: Lotus japonicus
Database: MapMan bin assignment (MapMan store resource 543)
Identifier: 20.2.2.1.4
Parent bin: Cytoskeleton organisation > microfilament network > actin polymerisation > Arp2/3 actin polymerization initiation complex

Genes assigned to this bin (2):
- lotjagi4g1v0149700
- lotjagi6g1v0008000
